A KEGG organism pathway
Organism: Eumetopias jubatus (Steller sea lion) (Eukaryotes > Animals > Mammals > Carnivora)
The steps and any description are KEGG's general ones. This genome's genes are matched to them by orthology.

Interactions and regulation (reference wiring, genes placed by orthology)
  Key: -> activation, -| inhibition, => induced expression, =| repressed expression, --- binding, -+- dissociation, ..> indirect effect, -/- lost interaction, ... state change.
  HPSE/HPSE2 ... SDC1
  SDC1 -> MAPK1/MAPK3 (phosphorylation, indirect effect)
  MAPK1/MAPK3 => MMP9; PLAU; PLAUR (indirect effect)
  MMP9 -| SDC1
  ERBB2 -> GRB2
  ERBB2 --- CD44
  CD44 -> VAV2/VAV3/VAV1
  CD44 --- Hyaluronic acid
  VAV2/VAV3/VAV1 -> RAC1/114203962 [RAC1]/114210095 [RAC1]
  GRB2 -> HRAS group (HRAS, KRAS, NRAS, RRAS, RRAS2, MRAS) (indirect effect)
  HRAS group -> BRAF/RAF1/ARAF
  BRAF/RAF1/ARAF -> MAP2K1/MAP2K2 (phosphorylation)
  MAP2K1/MAP2K2 -> MAPK1/MAPK3 (phosphorylation)
  SRC/114203512 [SRC] -> HCLS1/CTTN (phosphorylation)
  COL1A1/COL1A2 -> ITGA2/ITGB1/114203024 [ITGA2]
  VTN -> ITGAV/ITGB3
  VTN --- Heparan sulfate
  Heparan sulfate --- ITGA2/ITGB1/114203024 [ITGA2]
  SDC1 -> ITGAV/ITGB3
  CD44 --- CDC42/114224473 [CDC42]; IQGAP1
  IQGAP1 -> MAPK1/MAPK3
  MAPK1/MAPK3 phosphorylates ELK1 and ESR1
  ESR1 => CCND1
  ELK1 => CCND1
  CDC42/114224473 [CDC42] -> PAK1
  PAK1 --- FLNA; TIAM1
  TIAM1 -> RAC1/114203962 [RAC1]/114210095 [RAC1]
  RAC1/114203962 [RAC1]/114210095 [RAC1] ..> PAK1
  the complex of CDC42/114224473 [CDC42] + IQGAP1 --- ACTB/ACTG1
  FN1 --- Heparan sulfate
  FN1 -> ITGAV/ITGB5
  Binding domain for HGF in heparin/heparan sulfate --- HGF
  HGF -> MET
  MET -> GAB1; GRB2
  BRAF/RAF1/ARAF -> MAPK1/MAPK3 (phosphorylation, indirect effect)
  GAB1 -> PIK3CB group (PIK3CB, PIK3CA, PIK3CD, PIK3R3, PIK3R1, PIK3R2)
  PIK3CB group -> AKT2 group (AKT2, AKT1, AKT3, 114203265 [AKT]) (phosphorylation, indirect effect)
  CD44 -> TIAM1; ARHGEF1; ARHGEF12
  ARHGEF12 -> RHOA
  RHOA -> PLCE1
  PLCE1 ..> ITPR1/ITPR2/ITPR3
  ITPR1/ITPR2/ITPR3 -> CAMK2B group (CAMK2B, CAMK2A, CAMK2G, CAMK2D, 114211871 [CAMK2]) (indirect effect)
  CAMK2B group phosphorylates FLNA
  ARHGEF1 --- RHOA
  RHOA --- ROCK1/ROCK2
  ROCK1/ROCK2 ..> ANK2/ANK3
  ROCK1/ROCK2 -> GAB1; SLC9A1; PPP1CB group (PPP1CB, PPP1CC, PPP1CA, PPP1R12A, PPP1R12B, PPP1R12C) (phosphorylation)
  ANK2/ANK3 --- TIAM1
  FN1 -> ITGA5/ITGB1; SDC2
  SDC2 -> EZR; RDX; MSN
  EZR -> ACTB/ACTG1
  MSN -> ACTB/ACTG1
  RDX -> ACTB/ACTG1
  SDC1 -> WNT1
  WNT1 -> FZD2 group (FZD2, FZD3, FZD4, FZD5, FZD8, FZD6, FZD1, FZD7, FZD10, FZD9)
  FZD2 group -> CTNNB1 (indirect effect)
  CD44 --- ANK2/ANK3
  ANK2/ANK3 -> ITPR1/ITPR2/ITPR3
  CD44 --- 114216982 [NANOG]; TWIST2/TWIST1
  114216982 [NANOG] --- the complex of DDX5 + DROSHA; STAT3
  FN1 --- Binding domain for FGF2 in heparin/heparan sulfate
  FN1 -> SDC4
  Binding domain for FGF2 in heparin/heparan sulfate --- FGF2
  FGF2 -> FGFR1
  FGFR1 -> FRS2; PLCG1/PLCG2
  PLCG1/PLCG2 -> PRKCA group (PRKCA, PRKCB, PRKCG, 114202995 [PRKCB], 114202996 [PRKCB]) (indirect effect)
  FRS2 -> the complex of GRB2 + PTPN11/114213370 [PTPN11] (indirect effect)
  the complex of GRB2 + PTPN11/114213370 [PTPN11] -> SOS2/SOS1
  SOS2/SOS1 -> HRAS group
  HRAS group -> MAPK1/MAPK3 (phosphorylation, indirect effect)
  ITGA5/ITGB1 -> SRC/114203512 [SRC]
  SRC/114203512 [SRC] -> PTK2
  SDC4 -> PRKCA; NUDT16L1; PXN; PTK2
  the complex of EGFR + CAV1/CAV2/CAV3 ..> CD63
  Binding domain for FGF2 in heparin/heparan sulfate --- HBEGF
  FGFR1 -> MAPK1/MAPK3 (phosphorylation, indirect effect)
  HBEGF -> EGFR
  EGFR -> MAPK1/MAPK3 (phosphorylation, indirect effect)
  GPC1 -> HBEGF; FGF2
  DCN --- IGF1; EGFR; the complex of TLR2 + TLR4; ERBB2/ERBB3/ERBB4; MET
  DCN -| TGFB1
  IGF1 --- IGF1R
  IGF1R -> PIK3CB group (phosphorylation)
  PIK3CB group -> PDPK1 (indirect effect)
  AKT2 group -> MTOR (indirect effect)
  MTOR -> RPS6KB1/RPS6KB2 (phosphorylation)
  RPS6KB1/RPS6KB2 -> the complex of EIF4B + RPS6/114221076 [RP-S6e]
  PDPK1 -> RPS6KB1/RPS6KB2 (indirect effect)
  EGFR -> CASP3; MAPK1/MAPK3 (indirect effect)
  MAPK1/MAPK3 => CDKN1A (indirect effect)
  ERBB2/ERBB3/ERBB4 -| CTNNB1; MYC; HIF1A (indirect effect)
  MYC => TFAP4
  TFAP4 -| CDKN1A
  CTNNB1 => VEGFA
  HIF1A => VEGFA
  the complex of TLR2 + TLR4 => PDCD4; TNF; IL12B (indirect effect)
  MET --- CBL
  CBL -| MYC; CTNNB1; HIF1A (indirect effect)
  CBL => TIMP3; THBS1 (indirect effect)
  THBS1 -| MMP2; MMP9
  MMP2 -| VEGFA
  VEGFA -| KDR
  MMP9 -| VEGFA
  TIMP3 -| MMP2; MMP9
  Heparan sulfate --- WNT1 group (WNT1, WNT2B, WNT2, WNT3, WNT3A, WNT4, WNT5A, WNT5B, WNT6, WNT7A, WNT7B, WNT8B, WNT8A, WNT9B, WNT9A, WNT10A, WNT10B, WNT11, WNT16)
  WNT1 group -> FZD2 group
  GPC3 -> IGF2; WNT1 group
  IGF2 -> IGF1R
  IGF1R -> MAPK1/MAPK3 (phosphorylation, indirect effect)
  SHH/IHH --- Heparan sulfate
  SHH/IHH -> GPC3
  SHH/IHH -+- PTCH1
  PTCH1 --- SMO
  LUM -> FASLG
  LUM -| MDM2; TGFB2
  FASLG -> FAS
  TGFB2 -> SMAD2 (phosphorylation, indirect effect)
  MDM2 -| TP53
  HSPG2 -> ITGA2/ITGB1/114203024 [ITGA2]; VEGFA
  HSPG2 ... HSPG2
  ITGA2/ITGB1/114203024 [ITGA2] -> PTPN6; PRKACA/PRKACB
  PTPN6 -| KDR (dephosphorylation)
  PRKACA/PRKACB -> PTK2 (phosphorylation)
  PTK2 -> MAPK12 group (MAPK12, MAPK11, MAPK13, MAPK14)
  MAPK12 group -> HSPB2 (phosphorylation)
  VEGFA -> KDR
  Heparan sulfate --- VEGFA

Genes
  WNT2B (114208066): wingless-type MMTV integration site family, member 2 [K00182]
  WNT2 (114210673): wingless-type MMTV integration site family, member 2 [K00182]
  WNT3 (114196745): wingless-type MMTV integration site family, member 3 [K00312]
  WNT3A (114202639): wingless-type MMTV integration site family, member 3 [K00312]
  WNT4 (114199068): wingless-type MMTV integration site family, member 4 [K00408]
  WNT5A (114214665): wingless-type MMTV integration site family, member 5 [K00444]
  WNT5B (114222452): wingless-type MMTV integration site family, member 5 [K00444]
  WNT6 (114200140): wingless-type MMTV integration site family, member 6 [K00445]
  WNT7A (114207813): wingless-type MMTV integration site family, member 7 [K00572]
  WNT7B (114218310): wingless-type MMTV integration site family, member 7 [K00572]
  WNT8B (114205431): wingless-type MMTV integration site family, member 8 [K00714]
  WNT8A (114209399): wingless-type MMTV integration site family, member 8 [K00714]
  PIK3CB (114205617): phosphatidylinositol 4,5-bisphosphate 3-kinase catalytic subunit beta isoform isoform X1 [K00922; EC 2.7.1.153]
  PIK3CA (114206954): phosphatidylinositol 4,5-bisphosphate 3-kinase catalytic subunit alpha isoform [K00922; EC 2.7.1.153]
  PIK3CD (114213130): phosphatidylinositol 4,5-bisphosphate 3-kinase catalytic subunit delta isoform isoform X1 [K00922; EC 2.7.1.153]
  WNT9B (114196719): wingless-type MMTV integration site family, member 9 [K01064]
  WNT9A (114202637): wingless-type MMTV integration site family, member 9 [K01064]
  PLCG1 (114223136): 1-phosphatidylinositol 4,5-bisphosphate phosphodiesterase gamma-1 isoform X1 [K01116; EC 3.1.4.11]
  PLAU (114214232): urokinase-type plasminogen activator [K01348; EC 3.4.21.73]
  WNT10A (114200138): wingless-type MMTV integration site family, member 10 [K01357]
  WNT10B (114225848): wingless-type MMTV integration site family, member 10 [K01357]
  CTSV (114223349): cathepsin L2 [K01365; EC 3.4.22.15]
  114223369: LOW QUALITY PROTEIN: cathepsin L1-like [K01365; EC 3.4.22.15]
  114223380: cathepsin L1-like [K01365; EC 3.4.22.15]
  114223381: cathepsin L1-like [K01365; EC 3.4.22.15]
  114223385: cathepsin L1-like isoform X1 [K01365; EC 3.4.22.15]
  WNT11 (114218817): wingless-type MMTV integration site family, member 11 [K01384]
  MMP2 (114204089): 72 kDa type IV collagenase [K01398; EC 3.4.24.24]
  MMP9 (114223146): matrix metalloproteinase-9 isoform X1 [K01403; EC 3.4.24.35]
  WNT16 (114210567): wingless-type MMTV integration site family, member 16 [K01558]
  CTNNB1 (114212343): catenin beta-1 [K02105]
  CASP3 (114206181): caspase-3 isoform X1 [K02187; EC 3.4.22.56]
  FZD2 (114200602): frizzled 2 [K02235]
  FZD3 (114217517): frizzled 3 [K02329]
  FZD4 (114226598): frizzled-4 [K02354]
  FZD5 (114216001): frizzled 5/8 [K02375]
  FZD8 (114222430): frizzled 5/8 [K02375]
  FZD6 (114216070): frizzled 6 [K02376]
  FZD1 (114220805): frizzled 1/7 [K02432]
  FZD7 (114224354): frizzled 1/7 [K02432]
  PIK3R3 (114224308): phosphatidylinositol 3-kinase regulatory subunit gamma [K02649]
  PIK3R1 (114224631): phosphatidylinositol 3-kinase regulatory subunit alpha isoform X1 [K02649]
  PIK3R2 (114226659): phosphatidylinositol 3-kinase regulatory subunit beta [K02649]
  PRKCA (114196710): protein kinase C alpha type [K02677; EC 2.7.11.13]
  HRAS (114201560): GTPase HRas isoform X1 [K02833]
  FZD10 (114197812): frizzled-10 [K02842]
  FZD9 (114214284): frizzled-9 [K02842]
  RPS6 (114212384): 40S ribosomal protein S6 [K02991]
  114221076: small subunit ribosomal protein S6e [K02991]
  SOS2 (114211897): son of sevenless homolog 2 [K03099]
  SOS1 (114219700): son of sevenless homolog 1 isoform X1 [K03099]
  TNF (114222242): tumor necrosis factor [K03156]
  WNT1 (114225695): wingless-type MMTV integration site family, member 1 [K03209]
  EIF4B (114225738): eukaryotic translation initiation factor 4B isoform X1 [K03258]
  DROSHA (114204781): ribonuclease 3 isoform X1 [K03685; EC 3.1.26.3]
  PLAUR (114197084): urokinase plasminogen activator surface receptor [K03985]
  PRKACA (114197723): cAMP-dependent protein kinase catalytic subunit alpha isoform X1 [K04345; EC 2.7.11.11]
  PRKACB (114208397): cAMP-dependent protein kinase catalytic subunit beta isoform X1 [K04345; EC 2.7.11.11]
  EGFR (114213645): epidermal growth factor receptor isoform X1 [K04361; EC 2.7.10.1]
  FGFR1 (114224838): fibroblast growth factor receptor 1 isoform X1 [K04362; EC 2.7.10.1]
  GRB2 (114216301): growth factor receptor-bound protein 2 [K04364]
  BRAF (114211580): serine/threonine-protein kinase B-raf isoform X1 [K04365; EC 2.7.11.1]
  RAF1 (114207692): RAF proto-oncogene serine/threonine-protein kinase isoform X1 [K04366; EC 2.7.11.1]
  MAP2K1 (114206298): dual specificity mitogen-activated protein kinase kinase 1 [K04368; EC 2.7.12.2]
  MAP2K2 (114226331): dual specificity mitogen-activated protein kinase kinase 2 [K04369; EC 2.7.12.2]
  MAPK1 (114202353): mitogen-activated protein kinase 1 [K04371; EC 2.7.11.24]
  MAPK3 (114214409): mitogen-activated protein kinase 3 [K04371; EC 2.7.11.24]
  ELK1 (114216805): ETS domain-containing protein Elk-1 isoform X1 [K04375]
  MYC (114211166): myc proto-oncogene protein isoform X1 [K04377]
  FASLG (114223997): tumor necrosis factor ligand superfamily member 6 [K04389]
  FAS (114210338): tumor necrosis factor receptor superfamily member 6 [K04390]
  RAC1 (114197462): ras-related C3 botulinum toxin substrate 1 [K04392]
  114203962: ras-related C3 botulinum toxin substrate 1 [K04392]
  114210095: LOW QUALITY PROTEIN: ras-related C3 botulinum toxin substrate 1-like [K04392]
  CDC42 (114199036): cell division control protein 42 homolog [K04393]
  114224473: cell division control protein 42 homolog [K04393]
  PAK1 (114218686): serine/threonine-protein kinase PAK 1 isoform X1 [K04409; EC 2.7.11.1]
  FLNA (114201601): filamin-A isoform X1 [K04437]
  MAPK12 (114218424): mitogen-activated protein kinase 12 [K04441; EC 2.7.11.24]
  MAPK11 (114218476): mitogen-activated protein kinase 11 [K04441; EC 2.7.11.24]
  MAPK13 (114222054): mitogen-activated protein kinase 13 isoform X1 [K04441; EC 2.7.11.24]
  MAPK14 (114222247): mitogen-activated protein kinase 14 isoform X1 [K04441; EC 2.7.11.24]
  TP53 (114225325): cellular tumor antigen p53 isoform X1 [K04451]
  114203265: RAC-beta serine/threonine-protein kinase [K04456; EC 2.7.11.1]
  AKT2 (114203268): RAC-beta serine/threonine-protein kinase [K04456; EC 2.7.11.1]
  AKT1 (114206518): RAC-alpha serine/threonine-protein kinase isoform X1 [K04456; EC 2.7.11.1]
  AKT3 (114215523): RAC-gamma serine/threonine-protein kinase isoform X1 [K04456; EC 2.7.11.1]
  SMAD2 (114204964): mothers against decapentaplegic homolog 2 isoform X1 [K04500]
  CCND1 (114220310): G1/S-specific cyclin-D1 [K04503]
  RHOA (114225106): transforming protein RhoA [K04513]
  ROCK1 (114200401): rho-associated protein kinase 1 isoform X1 [K04514; EC 2.7.11.39]
  CAMK2B (114202281): calcium/calmodulin-dependent protein kinase type II subunit beta [K04515; EC 2.7.11.17]
  114211871: calcium/calmodulin-dependent protein kinase type II subunit alpha-like [K04515; EC 2.7.11.17]
  CAMK2A (114211898): calcium/calmodulin-dependent protein kinase type II subunit alpha isoform X1 [K04515; EC 2.7.11.17]
  CAMK2G (114214078): calcium/calmodulin-dependent protein kinase type II subunit gamma isoform X1 [K04515; EC 2.7.11.17]
  CAMK2D (114222643): calcium/calmodulin-dependent protein kinase type II subunit delta isoform X1 [K04515; EC 2.7.11.17]
  DCN (114210993): decorin [K04660]
  RPS6KB1 (114213794): ribosomal protein S6 kinase beta-1 [K04688; EC 2.7.11.1]
  RPS6KB2 (114220439): ribosomal protein S6 kinase beta-2 isoform X1 [K04688; EC 2.7.11.1]
  STAT3 (114201341): signal transducer and activator of transcription 3 isoform X1 [K04692]
  CBL (114211393): E3 ubiquitin-protein ligase CBL isoform X1 [K04707; EC 2.3.2.27]
  ITPR1 (114207665): inositol 1,4,5-trisphosphate receptor type 1 isoform X1 [K04958]
  ITPR2 (114216613): inositol 1,4,5-trisphosphate receptor type 2 [K04959]
  ITPR3 (114222155): inositol 1,4,5-trisphosphate receptor type 3 isoform X1 [K04960]
  ERBB2 (114198487): receptor tyrosine-protein kinase erbB-2 [K05083; EC 2.7.10.1]
  ERBB3 (114215065): receptor tyrosine-protein kinase erbB-3 isoform X1 [K05084; EC 2.7.10.1]
  ERBB4 (114215947): receptor tyrosine-protein kinase erbB-4 [K05085; EC 2.7.10.1]
  IGF1R (114223793): insulin-like growth factor 1 receptor [K05087; EC 2.7.10.1]
  KDR (114206757): vascular endothelial growth factor receptor 2 [K05098; EC 2.7.10.1]
  MET (114210625): hepatocyte growth factor receptor [K05099; EC 2.7.10.1]
  IL12B (114211944): interleukin-12 subunit beta [K05425]
  VEGFA (114204633): vascular endothelial growth factor A [K05448]
  IGF1 (114222977): insulin-like growth factor I isoform X1 [K05459]
  HGF (114221299): hepatocyte growth factor isoform X1 [K05460]
  ACTB (114197483): actin, cytoplasmic 1 [K05692]
  ACTG1 (114216053): actin, cytoplasmic 2 [K05692]
  PTPN6 (114222497): tyrosine-protein phosphatase non-receptor type 6 isoform X1 [K05697; EC 3.1.3.48]
  114203512: proto-oncogene tyrosine-protein kinase Src [K05704; EC 2.7.10.2]
  SRC (114203513): proto-oncogene tyrosine-protein kinase Src [K05704; EC 2.7.10.2]
  FN1 (114215923): fibronectin isoform X1 [K05717]
  ITGB1 (114222402): integrin beta-1 [K05719]
  PTK2 (114211152): focal adhesion kinase 1 isoform X1 [K05725; EC 2.7.10.2]
  VAV2 (114200996): guanine nucleotide exchange factor VAV2 [K05730]
  VAV3 (114207903): guanine nucleotide exchange factor VAV3 isoform X1 [K05730]
  VAV1 (114226263): proto-oncogene vav isoform X1 [K05730]
  TIAM1 (114217533): T-lymphoma invasion and metastasis-inducing protein 1 [K05731]
  SLC9A1 (114216990): sodium/hydrogen exchanger 1 [K05742]
  PXN (114219196): paxillin isoform X1 [K05760]
  RDX (114211302): radixin isoform X1 [K05762]
  MSN (114226477): moesin [K05763]
  PLCG2 (114202334): 1-phosphatidylinositol 4,5-bisphosphate phosphodiesterase gamma-2 isoform X1 [K05859; EC 3.1.4.11]
  PLCE1 (114205325): 1-phosphatidylinositol 4,5-bisphosphate phosphodiesterase epsilon-1 isoform X1 [K05860; EC 3.1.4.11]
  HCLS1 (114214809): hematopoietic lineage cell-specific protein [K06106]
  CTTN (114220369): src substrate cortactin [K06106]
  PTCH1 (114223388): patched 1 [K06225]
  SMO (114210642): smoothened [K06226]
  COL1A1 (114201157): LOW QUALITY PROTEIN: collagen alpha-1(I) chain [K06236]
  COL1A2 (114220766): collagen alpha-2(I) chain [K06236]
  VTN (114213730): vitronectin [K06251]
  HSPG2 (114199066): LOW QUALITY PROTEIN: basement membrane-specific heparan sulfate proteoglycan core protein [K06255]
  CD44 (114196892): CD44 antigen isoform X1 [K06256]
  SDC1 (114205777): syndecan-1 isoform X1 [K06257]
  PPP1CB (114205825): serine/threonine-protein phosphatase PP1-beta catalytic subunit [K06269; EC 3.1.3.16]
  PPP1CC (114219135): serine/threonine-protein phosphatase PP1-gamma catalytic subunit isoform X1 [K06269; EC 3.1.3.16]
  PPP1CA (114220523): serine/threonine-protein phosphatase PP1-alpha catalytic subunit [K06269; EC 3.1.3.16]
  PPP1R12A (114211055): protein phosphatase 1 regulatory subunit 12A isoform X1 [K06270]
  PDPK1 (114215744): 3-phosphoinositide-dependent protein kinase 1 [K06276; EC 2.7.11.1]
  CAV1 (114210649): caveolin-1 [K06278]
  ITGA2 (114203023): integrin alpha-2-like [K06481]
  114203024: integrin alpha-2-like [K06481]
  ITGA5 (114225746): integrin alpha-5 [K06484]
  ITGAV (114223458): integrin alpha-V isoform X1 [K06487]
  ITGB3 (114196720): integrin beta-3 [K06493]
  CD63 (114215048): CD63 antigen [K06497]
  ITGB5 (114199406): integrin beta-5 isoform X1 [K06588]
  CDKN1A (114222230): cyclin-dependent kinase inhibitor 1 [K06625]
  MDM2 (114214910): E3 ubiquitin-protein ligase Mdm2 isoform X1 [K06643; EC 2.3.2.27]
  MTOR (114213180): serine/threonine-protein kinase mTOR isoform X1 [K07203; EC 2.7.11.1]
  114213370: LOW QUALITY PROTEIN: tyrosine-protein phosphatase non-receptor type 11-like [K07293; EC 3.1.3.48]
  PTPN11 (114219111): tyrosine-protein phosphatase non-receptor type 11 isoform X1 [K07293; EC 3.1.3.48]
  ARHGEF12 (114226051): rho guanine nucleotide exchange factor 12 isoform X1 [K07532]
  KRAS (114216565): GTPase KRas isoform X1 [K07827]
  NRAS (114207931): GTPase NRas [K07828]
  RRAS (114199482): Ras-related protein R-Ras [K07829]
  RRAS2 (114219363): ras-related protein R-Ras2 isoform X1 [K07830]
  MRAS (114205530): Ras-related protein M-Ras [K07831]
  HPSE (114224914): heparanase isoform X1 [K07964; EC 3.2.1.166]
  HPSE2 (114205353): heparanase 2 [K07965; EC 3.2.1.-]
  EZR (114209263): ezrin isoform X1 [K08007]
  GPC1 (114210800): glypican 1 [K08107]
  GPC3 (114201646): glypican 3 [K08109]
  LUM (114211016): lumican [K08122]
  HIF1A (114217524): hypoxia-inducible factor 1 alpha [K08268]
  HBEGF (114209635): proheparin-binding EGF-like growth factor [K08523]
  ESR1 (114209347): estrogen receptor alpha [K08550]
  ARAF (114216801): serine/threonine-protein kinase A-Raf [K08845; EC 2.7.11.1]
  TWIST2 (114210856): twist [K09069]
  TWIST1 (114221986): twist [K09069]
  TFAP4 (114219915): transcription factor AP-4 [K09108]
  ANK2 (114222688): ankyrin-2 [K09255]
  ANK3 (114224746): ankyrin-3 [K09259]
  HOXD10 (114225737): homrobox protein Hox-D10 [K09295]
  HSPB2 (114211369): heat shock protein beta-2 [K09543]
  GAB1 (114208214): GRB2-associated-binding protein 1 [K09593]
  TLR2 (114210089): toll-like receptor 2 [K10159]
  TLR4 (114212737): toll-like receptor 4 isoform X1 [K10160]
  114216982: homeobox protein Nanog [K10164]
  SHH (114201788): sonic hedgehog [K11988]
  IHH (114200198): indian hedgehog [K11989]
  PPP1R12B (114221938): protein phosphatase 1 regulatory subunit 12B isoform X1 [K12329]
  ARHGEF1 (114197097): rho guanine nucleotide exchange factor 1 isoform X1 [K12330]
  FRS2 (114214984): fibroblast growth factor receptor substrate 2 [K12461]
  DDX5 (114196737): probable ATP-dependent RNA helicase DDX5 [K12823; EC 5.6.2.7]
  CAV2 (114210654): caveolin-2 [K12958]
  CAV3 (114207761): caveolin-3 [K12959]
  TGFB1 (114202548): transforming growth factor beta-1 proprotein isoform X1 [K13375]
  TGFB2 (114210508): transforming growth factor beta-2 proprotein isoform X1 [K13376]
  IGF2 (114220405): insulin-like growth factor II isoform X1 [K13769]
  SDC2 (114216097): syndecan-2 [K16336]
  SDC4 (114223180): syndecan-4 [K16338]
  IQGAP1 (114223251): ras GTPase-activating-like protein IQGAP1 [K16848]
  THBS1 (114221286): thrombospondin-1 [K16857]
  PDCD4 (114200039): programmed cell death protein 4 [K16865]
  TIMP3 (114197515): metalloproteinase inhibitor 3 [K16866]
  NUDT16L1 (114219924): NUDT16-like protein 1 [K16867]
  ROCK2 (114205781): rho-associated protein kinase 2 [K17388; EC 2.7.11.39]
  PPP1R12C (114202068): protein phosphatase 1 regulatory subunit 12C isoform X1 [K17457]
  FGF2 (114208195): LOW QUALITY PROTEIN: fibroblast growth factor 2 [K18497]
  PRKCB (114198767): protein kinase C beta type isoform X1 [K19662; EC 2.7.11.13]
  114202995: protein kinase C alpha type-like [K19662; EC 2.7.11.13]
  114202996: protein kinase C alpha type-like [K19662; EC 2.7.11.13]
  PRKCG (114201798): protein kinase C gamma type isoform X1 [K19663; EC 2.7.11.13]

The pathway described above: Proteoglycans in cancer - Eumetopias jubatus (Steller sea lion)
KEGG pathway eju05205
Class: Human Diseases > Cancer: overview
